Tetrahydrofolate interconversion in Spiribacter vilamensis

Class: One-carbon metabolism. Proteins placed by automatic annotation (unreviewed entries).

Member: glycine hydroxymethyltransferase (EC 2.1.2.1). Genes: glyA (EV698_1299, A0A4Q8D133)
  (6R)-5,10-methylene-5,6,7,8-tetrahydrofolate + glycine + H2O = (6S)-5,6,7,8-tetrahydrofolate + L-serine [RHEA:15481]
Member: methylenetetrahydrofolate dehydrogenase (NADP(+)) (EC 1.5.1.5); methenyltetrahydrofolate cyclohydrolase (EC 3.5.4.9). Genes: folD (EV698_1213, A0A4Q8D0T1)
  (6R)-5,10-methylene-5,6,7,8-tetrahydrofolate + NADP(+) = (6R)-5,10-methenyltetrahydrofolate + NADPH [RHEA:22812]
  (6R)-5,10-methenyltetrahydrofolate + H2O = (6R)-10-formyltetrahydrofolate + H(+) [RHEA:23700]
